MapMan bin: RNA biosynthesis > transcriptional regulation > transcriptional co-regulator (Pirin)
Species: Erigeron canadensis
Database: MapMan bin assignment (PLAZA 5.0)
Identifier: 15.5.54
Parent bin: RNA biosynthesis > transcriptional regulation

Genes assigned to this bin (2):
- ECA236G3940
- ECA240G2506
